# Pyrimidine metabolism - Novosphingobium rhizosphaerae
KEGG pathway nrz00240
Organism: Novosphingobium rhizosphaerae (Prokaryotes > Bacteria > Alphaproteobacteria > Novosphingobium)
Projected from a reference pathway through KEGG orthologs, so not all of it need apply to this organism.
Only part of this genome's gene assignments is listed here.
Class: Metabolism > Nucleotide metabolism

## Pyrimidine ribonucleotide biosynthesis, UMP => UDP/UTP,CDP/CTP (module M00052, partly present)
Step 1: UMP <=> UDP. ATP + UMP <=> ADP + UDP (R00158, EC 2.7.4.22). Catalysed by uridylate kinase: pyrH (R9J51_19190).
Step 2: UDP <=> UTP. ATP + UDP <=> ADP + UTP (R00156, EC 2.7.4.6). Catalysed by nucleoside-diphosphate kinase: ndk (R9J51_08565).
Step 3: UTP => CTP. Reaction R00571 or R00573.
Step 4: CTP <=> CDP. ATP + CDP <=> ADP + CTP (R00570, EC 2.7.4.6). Catalysed by nucleoside-diphosphate kinase: ndk.

## Further reactions
L-Glutamine => Carbamoyl phosphate. 2 ATP + L-Glutamine + HCO3- + H2O <=> 2 ADP + Orthophosphate + L-Glutamate + Carbamoyl phosphate (R00575, EC 6.3.5.5). Catalysed by carbamoyl-phosphate synthase large subunit: carB (R9J51_11435); carbamoyl-phosphate synthase small subunit: carA (R9J51_11430).
Orotate + 5-Phospho-alpha-D-ribose 1-diphosphate <=> Orotidine 5'-phosphate. Orotidine 5'-phosphate + Diphosphate <=> Orotate + 5-Phospho-alpha-D-ribose 1-diphosphate (R01870, EC 2.4.2.10). Catalysed by orotate phosphoribosyltransferase: pyrE (R9J51_05505).
Orotidine 5'-phosphate => UMP. Orotidine 5'-phosphate <=> UMP + CO2 (R00965, EC 4.1.1.23). Catalysed by orotidine-5'-phosphate decarboxylase: pyrF (R9J51_10170).
dUDP <=> dUTP. ATP + dUDP <=> ADP + dUTP (R02331, EC 2.7.4.6). Catalysed by nucleoside-diphosphate kinase: ndk.
dTMP => dTDP. ATP + dTMP <=> ADP + dTDP (R02094, EC 2.7.4.9). Catalysed by dTMP kinase: tmk (R9J51_13890).
dTDP <=> dTTP. ATP + dTDP <=> ADP + dTTP (R02093, EC 2.7.4.6). Catalysed by nucleoside-diphosphate kinase: ndk.
dUMP => dUDP. ATP + dUMP <=> ADP + dUDP (R02098, EC 2.7.4.9). Catalysed by dTMP kinase: tmk.
dTTP => dTMP. dTTP + H2O <=> dTMP + Diphosphate (R11323, EC 3.6.1.9). Catalysed by nucleoside triphosphate diphosphatase: mazG (R9J51_13920).
UTP => UMP. UTP + H2O <=> UMP + Diphosphate (R00662, EC 3.6.1.9). Catalysed by nucleoside triphosphate diphosphatase: mazG.
CTP => CMP. CTP + H2O <=> CMP + Diphosphate (R00515, EC 3.6.1.9). Catalysed by nucleoside triphosphate diphosphatase: mazG.
dCDP <=> dCTP. ATP + dCDP <=> ADP + dCTP (R02326, EC 2.7.4.6). Catalysed by nucleoside-diphosphate kinase: ndk.
2'-Deoxy-5-hydroxymethylcytidine-5'-diphosphate => 2'-Deoxy-5-hydroxymethylcytidine-5'-triphosphate. 2'-Deoxy-5-hydroxymethylcytidine-5'-diphosphate + ATP <=> 2'-Deoxy-5-hydroxymethylcytidine-5'-triphosphate + ADP (R00139, EC 2.7.4.6). Catalysed by nucleoside-diphosphate kinase: ndk.
dCTP => dUTP. dCTP + H2O <=> dUTP + Ammonia (R02325, EC 3.5.4.13). Catalysed by dCTP deaminase: dcd (R9J51_03805).
